Organism: Petunia axillaris
Source: MapMan bin assignment (PLAZA 5.0)

Genes assigned to this bin (1):
- Peaxi162Scf00430g00220

MapMan bin: Vesicle trafficking > post-Golgi trafficking > vesicle tethering > TRAPP-II complex-specific components > component TRS120/VAN4
Identifier: 22.3.4.6.1
Parent bin: Vesicle trafficking > post-Golgi trafficking > vesicle tethering > TRAPP-II complex-specific components
